A KEGG organism pathway
Organism: Glutamicibacter nicotianae (Prokaryotes > Bacteria > Actinomycetota > Glutamicibacter)
The steps and any description are KEGG's general ones. This genome's genes are matched to them by orthology.

Reaction sequence 1:
Step 1: D-Fructose 6-phosphate <=> D-Mannose 6-phosphate. D-Mannose 6-phosphate <=> D-Fructose 6-phosphate (R00772, EC 5.3.1.8). Catalysed by mannose-6-phosphate isomerase: manA (QQS42_04115).
Step 2: D-Mannose 6-phosphate <=> D-Mannose 1-phosphate (R01818, EC 5.4.2.8). Catalysed by phosphomannomutase: QQS42_02440, QQS42_04325.
Step 3: D-Mannose 1-phosphate => GDP-mannose. GTP + D-Mannose 1-phosphate <=> Diphosphate + GDP-mannose (R00885, EC 2.7.7.13). Catalysed by mannose-1-phosphate guanylyltransferase: QQS42_03910.

Further reactions:
  D-Fructose => D-Fructose 6-phosphate. ATP + D-Fructose <=> ADP + D-Fructose 6-phosphate (R00760, EC 2.7.1.4). Catalysed by fructokinase: QQS42_13875, QQS42_00210.
  D-Fructose 6-phosphate => D-Fructose 1,6-bisphosphate. ATP + D-Fructose 6-phosphate <=> ADP + D-Fructose 1,6-bisphosphate (R00756, EC 2.7.1.11). Catalysed by ATP-dependent phosphofructokinase / diphosphate-dependent phosphofructokinase: QQS42_11965.
  D-Fructose 1,6-bisphosphate => D-Fructose 6-phosphate. D-Fructose 1,6-bisphosphate + H2O <=> D-Fructose 6-phosphate + Orthophosphate (R00762, EC 3.1.3.11). Catalysed by fructose-1,6-bisphosphatase II: glpX (QQS42_04110).
  D-Fructose 6-phosphate <=> D-Fructose 1,6-bisphosphate. Diphosphate + D-Fructose 6-phosphate <=> Orthophosphate + D-Fructose 1,6-bisphosphate (R00764, EC 2.7.1.90). Catalysed by ATP-dependent phosphofructokinase / diphosphate-dependent phosphofructokinase: QQS42_11965.
  D-Fructose 1,6-bisphosphate <=> D-Glyceraldehyde 3-phosphate. D-Fructose 1,6-bisphosphate <=> Glycerone phosphate + D-Glyceraldehyde 3-phosphate (R01068, EC 4.1.2.13). Catalysed by fructose-bisphosphate aldolase, class II: fbaA (QQS42_01060).
  D-Glyceraldehyde 3-phosphate <=> Glycerone phosphate (R01015, EC 5.3.1.1). Catalysed by triosephosphate isomerase (TIM): tpiA (QQS42_09845).
  D-Fructose 1-phosphate <=> Glycerone phosphate + D-Glyceraldehyde (R02568, EC 4.1.2.13). Catalysed by fructose-bisphosphate aldolase, class II: fbaA.
  D-Fructose 1-phosphate => D-Fructose 1,6-bisphosphate. ATP + D-Fructose 1-phosphate <=> ADP + D-Fructose 1,6-bisphosphate (R13203, EC 2.7.1.56). Catalysed by 1-phosphofructokinase: QQS42_01315.
  D-Fructose => D-Fructose 1-phosphate. Protein N(pi)-phospho-L-histidine + D-Fructose <=> Protein histidine + D-Fructose 1-phosphate (R03232, EC 2.7.1.202). Catalysed by fructose PTS system EIIBC or EIIC component: QQS42_01310.
  alpha-D-Glucose <=> D-Fructose (R00878, EC 5.3.1.5). Catalysed by xylose isomerase: xylA (QQS42_01125).
  D-Allose 6-phosphate <=> D-Allulose 6-phosphate (R09030, EC 5.3.1.6). Catalysed by ribose 5-phosphate isomerase B: QQS42_09355.
  Mannitol <=> D-Fructose. Mannitol + NAD+ <=> D-Fructose + NADH + H+ (R00868, EC 1.1.1.67). Catalysed by mannitol 2-dehydrogenase: QQS42_15120.

Name of this pathway: Fructose and mannose metabolism - Glutamicibacter nicotianae
KEGG pathway gnc00051
Class: Metabolism > Carbohydrate metabolism

Modules complete in this genome:
  GDP-Man biosynthesis, Fru-6P => GDP-Man (M01000)
